Organism: Nitrospirillum iridis. Proteins placed by automatic annotation (unreviewed entries).

Other members. Genes: FHS74_002521 (A0A7X0B075)

Pathway: nitrate reduction (assimilation) (nitrogen metabolism) in Nitrospirillum iridis.
